Organism: Gossypium hirsutum
Source: MapMan bin assignment (PLAZA 5.0)

Genes assigned to this bin (9):
Gohir.A01G215800, Gohir.A04G075100, Gohir.A09G106600, Gohir.A11G090600, Gohir.D01G204600, Gohir.D03G092000, Gohir.D04G114100, Gohir.D09G103300, Gohir.D11G095100

MapMan bin: Cell cycle organisation > cytokinesis > cell-plate formation > SNARE cell-plate vesicle fusion complex > Qc-SNARE component SYP71
Identifier: 13.4.2.3.3
Parent bin: Cell cycle organisation > cytokinesis > cell-plate formation > SNARE cell-plate vesicle fusion complex
